Heme O biosynthesis in Natrialba taiwanensis DSM 12281

Class: Porphyrin-containing compound metabolism. Proteins placed by automatic annotation (unreviewed entries).

Sub-pathway: heme O from protoheme
Step 1 of 1: heme o synthase (EC 2.5.1.141). Genes: ctaB (C484_22143, L9ZEX0), ctaB (C484_07366, M0A541)
  heme b + (2E,6E)-farnesyl diphosphate + H2O = Fe(II)-heme o + diphosphate [RHEA:28070]
